Organism: Paracoccus haeundaensis. Proteins placed by automatic annotation (unreviewed entries).

Sub-pathway: sulfite from sulfate
Step 1 of 3: sulfate adenylyltransferase (EC 2.7.7.4); adenylyl-sulfate kinase (EC 2.7.1.25). Genes: cysC (FHD67_09945, A0A5C4R677)
  sulfate + ATP + H(+) = adenosine 5'-phosphosulfate + diphosphate [RHEA:18133]
  adenosine 5'-phosphosulfate + ATP = 3'-phosphoadenylyl sulfate + ADP + H(+) [RHEA:24152]

Pathway: hydrogen sulfide biosynthesis (sulfur metabolism) in Paracoccus haeundaensis.
